Organism: Deinococcus radiophilus. Proteins placed by automatic annotation (unreviewed entries).

Sub-pathway: sn-glycerol 3-phosphate from glycerol
Step 1 of 1: glycerol kinase (EC 2.7.1.30). Genes: glpK (EJ104_00195, A0A431W5D3)
  glycerol + ATP = sn-glycerol 3-phosphate + ADP + H(+) [RHEA:21644]

Pathway: glycerol degradation via glycerol kinase pathway (polyol metabolism) in Deinococcus radiophilus.
